Pathway: Naphthalene degradation - Globicatella sanguinis
KEGG pathway gsg00626
Organism: Globicatella sanguinis (Prokaryotes > Bacteria > Bacilli > Globicatella)
Genes are placed on KEGG's reference pathway by orthology. The organism may not use every step.
Only part of this genome's gene assignments is listed here.
Class: Metabolism > Xenobiotics biodegradation and metabolism

[Reactions]
  1-Hydroxymethylnaphthalene => 1-Naphthaldehyde. 1-Hydroxymethylnaphthalene + NAD+ <=> 1-Naphthaldehyde + NADH + H+ (R06917, EC 1.1.1.1). Catalysed by acetaldehyde dehydrogenase / alcohol dehydrogenase: adhE (CYJ72_001500).
  (2-Naphthyl)methanol => 2-Naphthaldehyde. (2-Naphthyl)methanol + NAD+ <=> 2-Naphthaldehyde + NADH + H+ (R06927, EC 1.1.1.1). Catalysed by acetaldehyde dehydrogenase / alcohol dehydrogenase: adhE.
